Pathway: One carbon pool by folate - Alkaliphilus metalliredigens
KEGG pathway amt00670
Organism: Alkaliphilus metalliredigens (Prokaryotes > Bacteria > Clostridia > Alkaliphilus)
Projected from a reference pathway through KEGG orthologs, so not all of it need apply to this organism.
Class: Metabolism > Metabolism of cofactors and vitamins

[C1-unit interconversion, prokaryotes (module M00140, complete in this genome)]
Step 1: Tetrahydrofolate <=> 5,10-Methylenetetrahydrofolate. 5,10-Methylenetetrahydrofolate + Glycine + H2O <=> Tetrahydrofolate + L-Serine (R00945, EC 2.1.2.1). Catalysed by glycine hydroxymethyltransferase: Amet_2365, Amet_3116.
Step 2: 5,10-Methylenetetrahydrofolate <=> 5,10-Methenyltetrahydrofolate. 5,10-Methylenetetrahydrofolate + NADP+ <=> 5,10-Methenyltetrahydrofolate + NADPH (R01220, EC 1.5.1.5). Catalysed by methylenetetrahydrofolate dehydrogenase (NADP+) / methenyltetrahydrofolate cyclohydrolase: Amet_2020.
Step 3: 5,10-Methenyltetrahydrofolate <=> 10-Formyltetrahydrofolate. 5,10-Methenyltetrahydrofolate + H2O <=> 10-Formyltetrahydrofolate + H+ (R01655, EC 3.5.4.9). Catalysed by methylenetetrahydrofolate dehydrogenase (NADP+) / methenyltetrahydrofolate cyclohydrolase: Amet_2020; methenyltetrahydrofolate cyclohydrolase: Amet_2019, Amet_4589.
Step 4: 10-Formyltetrahydrofolate <=> Tetrahydrofolate. Tetrahydrofolate + Formate + ATP <=> ADP + Orthophosphate + 10-Formyltetrahydrofolate (R00943, EC 6.3.4.3). Catalysed by formate--tetrahydrofolate ligase: Amet_2018, Amet_4585.

[Further reactions]
L-Methionine => S-Adenosyl-L-methionine. Orthophosphate + Diphosphate + S-Adenosyl-L-methionine <=> ATP + L-Methionine + H2O (R00177, EC 2.5.1.6). Catalysed by S-adenosylmethionine synthetase: Amet_0716, Amet_4040.
5-Methyltetrahydrofolate <=> Tetrahydrofolate. 5-Methyltetrahydrofolate + L-Homocysteine <=> Tetrahydrofolate + L-Methionine (R00946, EC 2.1.1.13). Catalysed by 5-methyltetrahydrofolate--homocysteine methyltransferase: Amet_3373.
Tetrahydrofolate <=> 5,10-Methylenetetrahydrofolate. [Protein]-S8-aminomethyldihydrolipoyllysine + Tetrahydrofolate <=> Dihydrolipoylprotein + 5,10-Methylenetetrahydrofolate + Ammonia (R04125, EC 2.1.2.10). Catalysed by glycine cleavage system T protein (aminomethyltransferase): Amet_1354.
5,10-Methylenetetrahydrofolate <=> Tetrahydrofolate. 5,10-Methylenetetrahydrofolate + dUMP + NADPH + H+ <=> Tetrahydrofolate + dTMP + NADP+ (R06613, EC 2.1.1.148). Catalysed by thymidylate synthase (FAD): Amet_4498.
5,10-Methylenetetrahydrofolate => 5-Methyltetrahydrofolate. 5-Methyltetrahydrofolate + NAD+ <=> 5,10-Methylenetetrahydrofolate + NADH + H+ (R07168, EC 1.5.1.54). Catalysed by methylenetetrahydrofolate reductase (NADH): Amet_2022, Amet_3375.
5,10-Methenyltetrahydrofolate => Folinic acid. Folinic acid <=> 5,10-Methenyltetrahydrofolate + H2O (R02300, EC 2.1.2.10). Catalysed by glycine cleavage system T protein (aminomethyltransferase): Amet_1354.
Folinic acid => 5,10-Methenyltetrahydrofolate. ATP + Folinic acid + H+ <=> ADP + Orthophosphate + 5,10-Methenyltetrahydrofolate (R02301, EC 6.3.3.2). Catalysed by glutamate formiminotransferase / 5-formyltetrahydrofolate cyclo-ligase: Amet_4073, Amet_4586; 5-formyltetrahydrofolate cyclo-ligase: Amet_4132.
5-Formiminotetrahydrofolate <=> Tetrahydrofolate. 5-Formiminotetrahydrofolate + L-Glutamate <=> Tetrahydrofolate + N-Formimino-L-glutamate (R02287, EC 2.1.2.5). Catalysed by glutamate formiminotransferase / 5-formyltetrahydrofolate cyclo-ligase: Amet_4073, Amet_4586.
5,10-Methenyltetrahydrofolate => Tetrahydrofolate. 5'-Phosphoribosylglycinamide + 5,10-Methenyltetrahydrofolate + H2O <=> 5'-Phosphoribosyl-N-formylglycinamide + Tetrahydrofolate (R04326, EC 2.1.2.2). Catalysed by phosphoribosylglycinamide formyltransferase 1: Amet_0924.
Folinic acid => Tetrahydrofolate. Folinic acid + L-Glutamate <=> Tetrahydrofolate + N-Formyl-L-glutamate (R03189, EC 2.1.2.5). Catalysed by glutamate formiminotransferase / 5-formyltetrahydrofolate cyclo-ligase: Amet_4073, Amet_4586.
10-Formyltetrahydrofolate <=> Tetrahydrofolate. 10-Formyltetrahydrofolate + 5'-Phosphoribosylglycinamide <=> Tetrahydrofolate + 5'-Phosphoribosyl-N-formylglycinamide (R04325, EC 2.1.2.2). Catalysed by phosphoribosylglycinamide formyltransferase 1: Amet_0924.
10-Formyltetrahydrofolate <=> Tetrahydrofolate. 10-Formyltetrahydrofolate + 1-(5'-Phosphoribosyl)-5-amino-4-imidazolecarboxamide <=> Tetrahydrofolate + 1-(5'-Phosphoribosyl)-5-formamido-4-imidazolecarboxamide (R04560, EC 2.1.2.3). Catalysed by phosphoribosylaminoimidazolecarboxamide formyltransferase / IMP cyclohydrolase: Amet_0925.

[Other genes on the map]
Amet_0015: Glycine dehydrogenase (decarboxylating) [K00282; EC 1.4.4.2]
Amet_1356: Glycine dehydrogenase (decarboxylating) [K00282; EC 1.4.4.2]
Amet_0016: Glycine dehydrogenase (decarboxylating) [K00283; EC 1.4.4.2]
Amet_1357: Glycine dehydrogenase (decarboxylating) [K00283; EC 1.4.4.2]
Amet_1254: dihydrolipoamide dehydrogenase [K00382; EC 1.8.1.4]
Amet_2023: dihydrolipoamide dehydrogenase [K00382; EC 1.8.1.4]
Amet_1355: glycine cleavage system H protein [K02437]
Amet_2029: glycine cleavage system H protein [K02437]

[Modules complete in this genome]
C1-unit interconversion, prokaryotes (M00140)
Glycine cleavage system (M00621)
